Organism: Sequoiadendron giganteum
Source: MapMan bin assignment (PLAZA 5.0)

Genes assigned to this bin (1):
- SEGI_22388

MapMan bin: RNA biosynthesis > organelle machinery > RNA polymerase activities > plastid-encoded RNA polymerase (PEP) complex > regulatory co-factor components > component TAC5
Identifier: 15.6.1.2.3.1
Parent bin: RNA biosynthesis > organelle machinery > RNA polymerase activities > plastid-encoded RNA polymerase (PEP) complex > regulatory co-factor components
